A KEGG organism pathway
Organism: Chionomys nivalis (European snow vole) (Eukaryotes > Animals > Mammals > Rodents)
Genes are placed on KEGG's reference pathway by orthology. The organism may not use every step.
Only part of this genome's gene assignments is listed here.

Interactions and regulation (reference wiring, genes placed by orthology)
- Key: -> activation, -| inhibition, => induced expression, =| repressed expression, --- binding, -+- dissociation, ..> indirect effect, -/- lost interaction, ... state change.
- Mdm2 -| Tp53
- Crebbp/130888524 [EP300] -| Tp53
- Psmc1/130887920 [PSMC1] -| Rb1

Genes
- Pkm (130872557): pyruvate kinase [K00873; EC 2.7.1.40]
- Pik3ca (130865845): phosphatidylinositol-4,5-bisphosphate 3-kinase catalytic subunit alpha/beta/delta [K00922; EC 2.7.1.153]
- Pik3cb (130873443): phosphatidylinositol-4,5-bisphosphate 3-kinase catalytic subunit alpha/beta/delta [K00922; EC 2.7.1.153]
- Pik3cd (130883854): phosphatidylinositol-4,5-bisphosphate 3-kinase catalytic subunit alpha/beta/delta [K00922; EC 2.7.1.153]
- Cdk1 (130862141): cyclin-dependent kinase 1 [K02087; EC 2.7.11.22, 2.7.11.23]
- 130871903: cyclin-dependent kinase 1 [K02087; EC 2.7.11.22, 2.7.11.23]
- Cdk4 (130866236): cyclin-dependent kinase 4 [K02089; EC 2.7.11.22]
- Cdk6 (130875576): cyclin-dependent kinase 6 [K02091; EC 2.7.11.22]
- Atp6v0d1 (130863598): V-type H+-transporting ATPase subunit d [K02146]
- Atp6v0d2 (130888134): V-type H+-transporting ATPase subunit d [K02146]
- Bad (130879614): Bcl-2-antagonist of cell death [K02158]
- Bax (130868963): apoptosis regulator BAX [K02159]
- Casp3 (130863228): caspase 3 [K02187; EC 3.4.22.56]
- Cdk2 (130866345): cyclin-dependent kinase 2 [K02206; EC 2.7.11.22]
- Chek1 (130872898): serine/threonine-protein kinase CHEK1 [K02216; EC 2.7.11.1]
- Polb (130862990): DNA polymerase beta [K02330; EC 2.7.7.7, 4.2.99.-]
- Nfkb1 (130889425): nuclear factor NF-kappa-B p105 subunit [K02580]
- Pik3r2 (130862594): phosphoinositide-3-kinase regulatory subunit alpha/beta/delta [K02649]
- Pik3r3 (130883455): phosphoinositide-3-kinase regulatory subunit alpha/beta/delta [K02649]
- Pik3r1 (130887180): phosphoinositide-3-kinase regulatory subunit alpha/beta/delta [K02649]
- Hras (130879458): GTPase HRas [K02833]
- Psmc1 (130882972): 26S proteasome regulatory subunit T2 [K03062]
- 130887920: 26S proteasome regulatory subunit T2 [K03062]
- Tbpl2 (130864872): transcription initiation factor TFIID TATA-box-binding protein [K03120]
- Tbp (130866362): transcription initiation factor TFIID TATA-box-binding protein [K03120]
- 130867413: transcription initiation factor TFIID TATA-box-binding protein [K03120]
- Gtf2a2 (130872973): transcription initiation factor TFIIA small subunit [K03123]
- Gtf2b (130890058): transcription initiation factor TFIIB [K03124]
- Gtf2e1 (130872024): transcription initiation factor TFIIE subunit alpha [K03136]
- Gtf2e2 (130863220): transcription initiation factor TFIIE subunit beta [K03137]
- Gtf2h1 (130865398): transcription initiation factor TFIIH subunit 1 [K03141]
- Gtf2h2 (130887404): transcription initiation factor TFIIH subunit 2 [K03142]
- Gtf2h4 (130890561): transcription initiation factor TFIIH subunit 4 [K03144]
- Ltbr (130874985): lymphotoxin beta receptor TNFR superfamily member 3 [K03159]
- Tradd (130863477): tumor necrosis factor receptor type 1-associated DEATH domain protein [K03171]
- Traf1 (130864691): TNF receptor-associated factor 1 [K03172]
- Traf2 (130864554): TNF receptor-associated factor 2 [K03173; EC 2.3.2.27]
- Traf3 (130882397): TNF receptor-associated factor 3 [K03174]
- Cdc20 (130883824): cell division cycle 20, cofactor of APC complex [K03363]
- Skp2 (130887578): F-box and leucine-rich repeat protein 1 (S-phase kinase-associated protein 2) [K03875]
- 130873656: C-C chemokine receptor type 3 [K04178]
- 130873786: C-C chemokine receptor type 5 [K04180]
- Ccr8 (130872397): C-C chemokine receptor type 8 [K04183]
- Prkaca (130863702): protein kinase A [K04345; EC 2.7.11.11]
- Prkacb (130889394): protein kinase A [K04345; EC 2.7.11.11]
- Grb2 (130878630): growth factor receptor-bound protein 2 [K04364]
- Mapk1 (130870805): mitogen-activated protein kinase 1/3 [K04371; EC 2.7.11.24]
- Mapk3 (130879475): mitogen-activated protein kinase 1/3 [K04371; EC 2.7.11.24]
- Atf4 (130888772): cyclic AMP-dependent transcription factor ATF-4 [K04374]
- Rac1 (130871553): Ras-related C3 botulinum toxin substrate 1 [K04392]
- 130867836: cell division control protein 42 [K04393]
- Cdc42 (130883856): cell division control protein 42 [K04393]
- Casp8 (130866911): caspase 8 [K04398; EC 3.4.22.61]
- Mapkapk2 (130875174): mitogen-activated protein kinase-activated protein kinase 2 [K04443; EC 2.7.11.1]
- Jun (130884233): transcription factor AP-1 [K04448]
- Atf2 (130864646): cyclic AMP-dependent transcription factor ATF-2 [K04450]
- Tp53 (130878343): tumor protein p53 [K04451]
- Nfkb2 (130879493): nuclear factor of kappa light polypeptide gene enhancer in B-cells 2 [K04469]
- Crebbp (130876871): E1A/CREB-binding protein [K04498; EC 2.3.1.48]
- 130888524: E1A/CREB-binding protein [K04498; EC 2.3.1.48]
- Ccnd1 (130880652): G1/S-specific cyclin-D1 [K04503]
- Rbl1 (130881293): retinoblastoma-like protein 1 [K04681]
- 130883717: cyclin-dependent kinase inhibitor 2B [K04685]
- Stat3 (130877197): signal transducer and activator of transcription 3 [K04692]
- Nfkbia (130882516): NF-kappa-B inhibitor alpha [K04734]
- Rela (130880360): transcription factor p65 [K04735]
- Il6st (130887343): interleukin 6 signal transducer [K05060]
- Irf3 (130868919): interferon regulatory factor 3 [K05411]
- Actn4 (130863952): actinin alpha 1/4 [K05699]
- Actn1 (130882344): actinin alpha 1/4 [K05699]
- Src (130881201): tyrosine-protein kinase Src [K05704; EC 2.7.10.2]
- Pxn (130870992): paxillin [K05760]
- Lyn (130887933): tyrosine-protein kinase Lyn [K05854; EC 2.7.10.2]
- Syk (130886050): spleen tyrosine kinase [K05855; EC 2.7.10.2]
- Creb1 (130864321): cyclic AMP-responsive element-binding protein 1 [K05870]
- Kat2a (130877272): histone acetyltransferase [K06062; EC 2.3.1.48]
- Kat2b (130890639): histone acetyltransferase [K06062; EC 2.3.1.48]
- Hdac2 (130870088): histone deacetylase 1/2 [K06067; EC 3.5.1.98]
- Hdac1 (130883784): histone deacetylase 1/2 [K06067; EC 3.5.1.98]
- Rb1 (130884647): retinoblastoma-associated protein [K06618]
- Cdkn1b (130885751): cyclin-dependent kinase inhibitor 1B [K06624]
- Cdkn1a (130861908): cyclin-dependent kinase inhibitor 1A [K06625]
- Ccne1 (130869709): G1/S-specific cyclin-E1 [K06626]
- 130876466: G1/S-specific cyclin-E1 [K06626]
- Ccne2 (130887759): G1/S-specific cyclin-E1 [K06626]
- Ccna2 (130865787): cyclin-A [K06627]
- Ccna1 (130866052): cyclin-A [K06627]
- Ywhae (130877558): 14-3-3 protein epsilon [K06630]
- Mdm2 (130866579): E3 ubiquitin-protein ligase Mdm2 [K06643; EC 2.3.2.27]
- Mad1l1 (130871247): mitotic spindle assembly checkpoint protein MAD1 [K06679]
- Ikbkg (130867268): inhibitor of nuclear factor kappa-B kinase subunit gamma [K07210]
- Kras (130872316): GTPase KRas [K07827]
- Nras (130889791): GTPase NRas [K07828]
- Rasa2 (130872930): Ras GTPase-activating protein 2 [K08053]
- Creb5 (130879277): cyclic AMP-responsive element-binding protein 5 [K09047]
- 130876082: cyclic AMP-responsive element-binding protein 3 [K09048]
- 130876108: cyclic AMP-responsive element-binding protein 3 [K09048]
- Creb3l2 (130879071): cyclic AMP-responsive element-binding protein 3 [K09048]
- Creb3l1 (130881356): cyclic AMP-responsive element-binding protein 3 [K09048]
- Creb3 (130888190): cyclic AMP-responsive element-binding protein 3 [K09048]
- Creb3l4 (130889670): cyclic AMP-responsive element-binding protein 3 [K09048]
- Atf6b (130862206): cyclic AMP-dependent transcription factor ATF-6 beta [K09049]
- Rel (130876024): c-Rel proto-oncogene protein [K09254]
- Irf7 (130880016): interferon regulatory factor 7 [K09447]
- Dnaja3 (130878024): DnaJ homolog subfamily A member 3 [K09504]
- Traf5 (130874470): TNF receptor-associated factor 5 [K09849]
- Ccnd2 (130876372): G1/S-specific cyclin-D2 [K10151]
- Ccnd3 (130890551): G1/S-specific cyclin-D3 [K10152]
- Ube3a (130865401): ubiquitin-protein ligase E3 A [K10587; EC 2.3.2.26]
- Ddb1 (130880767): DNA damage-binding protein 1 [K10610]
- Ubr4 (130883661): E3 ubiquitin-protein ligase UBR4 [K10691; EC 2.3.2.27]
- Jak1 (130884198): Janus kinase 1 [K11217; EC 2.7.10.2]
- Jak3 (130863038): Janus kinase 3 [K11218; EC 2.7.10.2]
- 130877254: signal transducer and activator of transcription 5A [K11223]
- Stat5b (130877112): signal transducer and activator of transcription 5B [K11224]
- 130885927: histone H2B type 1-H [K11252]
- Hdac3 (130886896): histone deacetylase 3 [K11404; EC 3.5.1.98]
- Hdac8 (130867600): histone deacetylase 8 [K11405; EC 3.5.1.98]
- Hdac4 (130863595): histone deacetylase 4/5 [K11406; EC 3.5.1.98]
- Hdac5 (130877939): histone deacetylase 4/5 [K11406; EC 3.5.1.98]
- Hdac6 (130867784): histone deacetylase 6 [K11407; EC 3.5.1.98]
- Hdac7 (130889166): histone deacetylase 7 [K11408; EC 3.5.1.98]
- Hdac11 (130874680): histone deacetylase 11 [K11418; EC 3.5.1.98]
- Ddx3x (130867341): ATP-dependent RNA helicase DDX3X [K11594; EC 5.6.2.7]
- 130874931: ATP-dependent RNA helicase DDX3X [K11594; EC 5.6.2.7]
- Usp7 (130877236): ubiquitin carboxyl-terminal hydrolase 7 [K11838; EC 3.4.19.12]
- Dlg1 (130871098): disks large protein 1 [K12076]
- Egr2 (130861868): early growth response protein 2 [K12496]
- Bak1 (130862445): Bcl-2 homologous antagonist/killer [K14021]
- Vdac3 (130862787): voltage-dependent anion channel protein 3 [K15041]
- Vac14 (130864030): vacuole morphology and inheritance protein 14 [K15305]
- Snd1 (130875551): staphylococcal nuclease domain-containing protein 1 [K15979]
- Scrib (130888552): protein scribble [K16175]
- 130872913: 14-3-3 protein beta/theta/zeta [K16197]
- Ywhab (130881231): 14-3-3 protein beta/theta/zeta [K16197]
- Ywhaq (130885101): 14-3-3 protein beta/theta/zeta [K16197]
- Ywhaz (130888665): 14-3-3 protein beta/theta/zeta [K16197]
- Ywhag (130871850): 14-3-3 protein gamma/eta [K16198]
- Ywhah (130875958): 14-3-3 protein gamma/eta [K16198]
- Rbl2 (130863571): retinoblastoma-like protein 2 [K16332]
- Hdac10 (130888469): histone deacetylase 10 [K18671; EC 3.5.1.98]

Name of this pathway: Viral carcinogenesis - Chionomys nivalis (European snow vole)
KEGG pathway cnl05203
Class: Human Diseases > Cancer: overview
